A KEGG organism pathway
Organism: Cytobacillus pseudoceanisediminis (Prokaryotes > Bacteria > Bacilli > Cytobacillus)
Genes are placed on KEGG's reference pathway by orthology. The organism may not use every step.
Only part of this genome's gene assignments is listed here.

Genes
  xth (M5V91_07990): exodeoxyribonuclease III [K01142; EC 3.1.11.2]
  ligA (M5V91_20295): DNA ligase (NAD+) [K01972; EC 6.5.1.2]
  mutY (M5V91_15670): A/G-specific adenine glycosylase [K03575; EC 3.2.2.31]
  mutM (M5V91_16510): formamidopyrimidine-DNA glycosylase [K10563; EC 3.2.2.23, 4.2.99.18]
  nth (M5V91_01675): endonuclease III [K10773; EC 3.2.2.-, 4.2.99.18]

This pathway is Base excision repair - Cytobacillus pseudoceanisediminis.
KEGG pathway cpss03410
Class: Genetic Information Processing > Replication and repair

Base excision repair (BER) is the predominant DNA damage repair pathway for the processing of small base lesions, derived from oxidation and alkylation damages. BER is normally defined as DNA repair initiated by lesion-specific DNA glycosylases and completed by either of the two sub-pathways: short-patch BER where only one nucleotide is replaced and long-patch BER where 2-13 nucleotides are replaced. Each sub-pathway of BER relies on the formation of protein complexes that assemble at the site of the DNA lesion and facilitate repair in a coordinated fashion. This process of complex formation appears to provide an increase in specificity and efficiency to the BER pathway, thereby facilitating the maintenance of genome integrity by preventing the accumulation of highly toxic repair intermediates.
